Gut microbiome atlas model msp_1249: Reactions with no subsystem (part 2 of 3)
Organism: unclassified Prevotella (metagenomic species pangenome msp_1249)
480 reactions.

- H2O + 1,2-didodecanoyl-sn-glycerol 3-phosphate => H+ + ddca + 1-dodecanoyl-sn-glycerol 3-phosphate in the cytosol. Phospholipase A2 (phosphatidate, n-C12:0) (periplasm) (EC 3.1.1.4), no gene assigned.
- Glycerol-3-phosphate + Myristoyl-ACP => ACP + 1-tetradecanoyl-sn-glycerol 3-phosphate in the cytosol. glycerol-3-phosphate acyltransferase (C14:0) (EC 2.3.1.15), no gene assigned.
- Myristoyl-ACP + 1-tetradecanoyl-sn-glycerol 3-phosphate => ACP + 1,2-ditetradecanoyl-sn-glycerol 3-phosphate in the cytosol. 1-tetradecanoyl-sn-glycerol 3-phosphate O-acyltransferase (n-C14:0) (EC 2.3.1.51), no gene assigned.
- H2O + 1,2-ditetradecanoyl-sn-glycerol 3-phosphate => H+ + Myristic acid + 2-tetradecanoyl-sn-glycerol 3-phosphate in the cytosol. Phospholipase A1 (phosphatidate, n-C14:0) (periplasm) (EC 3.1.1.32), no gene assigned.
- H2O + 1,2-ditetradecanoyl-sn-glycerol 3-phosphate => H+ + Myristic acid + 1-tetradecanoyl-sn-glycerol 3-phosphate in the cytosol. Phospholipase A2 (phosphatidate, n-C14:0) (periplasm) (EC 3.1.1.4), no gene assigned.
- Myristoyl-CoA + 1-tetradecanoyl-sn-glycerol 3-phosphate => CoA + 1,2-ditetradecanoyl-sn-glycerol 3-phosphate in the cytosol. myristoyl-1-acylglycerol-3-phosphate O-acyltransferase (EC 2.3.1.51), no gene assigned.
- Glycerol-3-phosphate + Palmitoyl-ACP => ACP + 1-hexadecanoyl-sn-glycerol 3-phosphate in the cytosol. glycerol-3-phosphate acyltransferase (C16:0) (EC 2.3.1.15), no gene assigned.
- Palmitoyl-ACP + 1-hexadecanoyl-sn-glycerol 3-phosphate => ACP + 1,2-dihexadecanoyl-sn-glycerol 3-phosphate in the cytosol. 1-hexadecanoyl-sn-glycerol 3-phosphate O-acyltransferase (n-C16:0) (EC 2.3.1.51), no gene assigned.
- H2O + 1,2-dihexadecanoyl-sn-glycerol 3-phosphate => H+ + Palmitate + 2-hexadecanoyl-sn-glycerol 3-phosphate in the cytosol. Phospholipase A1 (phosphatidate, n-C16:0) (periplasm) (EC 3.1.1.32), no gene assigned.
- H2O + 1,2-dihexadecanoyl-sn-glycerol 3-phosphate => H+ + Palmitate + 1-hexadecanoyl-sn-glycerol 3-phosphate in the cytosol. Phospholipase A2 (phosphatidate, n-C16:0) (periplasm) (EC 3.1.1.4), no gene assigned.
- Palmitoyl-CoA + 1-hexadecanoyl-sn-glycerol 3-phosphate => CoA + 1,2-dihexadecanoyl-sn-glycerol 3-phosphate in the cytosol. palmitoyl-1-acylglycerol-3-phosphate O-acyltransferase (EC 2.3.1.51), no gene assigned.
- Glycerol-3-phosphate + Hexadecenoyl-ACP => ACP + 1-hexadec-9-enoyl-sn-glycerol 3-phosphate in the cytosol. glycerol-3-phosphate acyltransferase (C16:1) (EC 2.3.1.15), no gene assigned.
- Hexadecenoyl-ACP + 1-hexadec-9-enoyl-sn-glycerol 3-phosphate => ACP + 1,2-dihexadec-9-enoyl-sn-glycerol 3-phosphate in the cytosol. 1-hexadec-7-enoyl-sn-glycerol 3-phosphate O-acyltransferase (n-C16:1) (EC 2.3.1.51), no gene assigned.
- H2O + 1,2-dihexadec-9-enoyl-sn-glycerol 3-phosphate => H+ + hexadecenoate + 2-hexadec-9-enoyl-sn-glycerol 3-phosphate in the cytosol. Phospholipase A1 (phosphatidate, n-C16:1) (periplasm) (EC 3.1.1.32), no gene assigned.
- H2O + 1,2-dihexadec-9-enoyl-sn-glycerol 3-phosphate => H+ + hexadecenoate + 1-hexadec-9-enoyl-sn-glycerol 3-phosphate in the cytosol. Phospholipase A2 (phosphatidate, n-C16:1) (periplasm) (EC 3.1.1.4), no gene assigned.
- Glycerol-3-phosphate + Octadecanoyl-ACP => ACP + 1-octadecanoyl-sn-glycerol 3-phosphate in the cytosol. glycerol-3-phosphate acyltransferase (C18:0) (EC 2.3.1.15), no gene assigned.
- Glycerol-3-phosphate + Palmitoyl-CoA => CoA + 1-hexadecanoyl-sn-glycerol 3-phosphate in the cytosol. palmitoyl-glycerol-3-phosphate O-acyltransferase (EC 2.3.1.15), no gene assigned.
- Glycerol-3-phosphate + Myristoyl-CoA => CoA + 1-tetradecanoyl-sn-glycerol 3-phosphate in the cytosol. myristoyl-glycerol-3-phosphate O-acyltransferase (EC 2.3.1.15), no gene assigned.
- Glycerol-3-phosphate + fa11coa => CoA + 1-isoheptadecanoyl-sn-glycerol 3-phosphate in the cytosol. isoheptadecanoyl-glycerol-3-phosphate O-acyltransferase (EC 2.3.1.15), no gene assigned.
- fa11coa + 1-isoheptadecanoyl-sn-glycerol 3-phosphate => CoA + 1,2-diisoheptadecanoyl-sn-glycerol 3-phosphate in the cytosol. isoheptadecanoyl-1-acylglycerol-3-phosphate O-acyltransferase (EC 2.3.1.51), no gene assigned.
- Glycerol-3-phosphate + fa12coa => CoA + 1-anteisoheptadecanoyl-sn-glycerol 3-phosphate in the cytosol. anteisoheptadecanoyl-glycerol-3-phosphate O-acyltransferase (EC 2.3.1.15), no gene assigned.
- fa12coa + 1-anteisoheptadecanoyl-sn-glycerol 3-phosphate => CoA + 1,2-dianteisoheptadecanoyl-sn-glycerol 3-phosphate in the cytosol. anteisoheptadecanoyl-1-acylglycerol-3-phosphate O-acyltransferase (EC 2.3.1.51), no gene assigned.
- Glycerol-3-phosphate + fa1coa => CoA + 1-isotetradecanoyl-sn-glycerol 3-phosphate in the cytosol. isotetradecanoyl-glycerol-3-phosphate O-acyltransferase (EC 2.3.1.15), no gene assigned.
- fa1coa + 1-isotetradecanoyl-sn-glycerol 3-phosphate => CoA + 1,2-diisotetradecanoyl-sn-glycerol 3-phosphate in the cytosol. isotetradecanoyl-1-acylglycerol-3-phosphate O-acyltransferase (EC 2.3.1.51), no gene assigned.
- Glycerol-3-phosphate + fa3coa => CoA + 1-isopentadecanoyl-sn-glycerol 3-phosphate in the cytosol. isopentadecanoyl-glycerol-3-phosphate O-acyltransferase (EC 2.3.1.15), no gene assigned.
- fa3coa + 1-isopentadecanoyl-sn-glycerol 3-phosphate => CoA + 1,2-diisopentadecanoyl-sn-glycerol 3-phosphate in the cytosol. isopentadecanoyl-1-acylglycerol-3-phosphate O-acyltransferase (EC 2.3.1.51), no gene assigned.
- Glycerol-3-phosphate + fa4coa => CoA + 1-anteisopentadecanoyl-sn-glycerol 3-phosphate in the cytosol. anteisopentadecanoyl-glycerol-3-phosphate O-acyltransferase (EC 2.3.1.15), no gene assigned.
- fa4coa + 1-anteisopentadecanoyl-sn-glycerol 3-phosphate => CoA + 1,2-dianteisopentadecanoyl-sn-glycerol 3-phosphate in the cytosol. anteisopentadecanoyl-1-acylglycerol-3-phosphate O-acyltransferase (EC 2.3.1.51), no gene assigned.
- Glycerol-3-phosphate + fa6coa => CoA + 1-isohexadecanoyl-sn-glycerol 3-phosphate in the cytosol. isohexadecanoyl-glycerol-3-phosphate O-acyltransferase (EC 2.3.1.15), no gene assigned.
- fa6coa + 1-isohexadecanoyl-sn-glycerol 3-phosphate => CoA + 1,2-diisohexadecanoyl-sn-glycerol 3-phosphate in the cytosol. isohexadecanoyl-1-acylglycerol-3-phosphate O-acyltransferase (EC 2.3.1.51), no gene assigned.
- H2O + Glycerone-phosphate => Phosphate + H+ + Glycerone in the cytosol. Glycerone phosphate phosphohydrolase (alkaline optimum) (EC 3.1.3.1), no gene assigned.
- H2O + sn-glycero-3-Phospho-1-inositol => Glycerol-3-phosphate + L-Inositol in the cytosol. sn-Glycero-3-phospho-1-inositol glycerophosphohydrolase (EC 3.1.4.44, 3.1.4.46), no gene assigned.
- H2O + S-Ribosylhomocysteine => D-Ribose + Homocysteine in the cytosol. S-(5-deoxy-D-ribos-5-yl)-L-homocysteine homocysteine-lyase (EC 4.4.1.21), no gene assigned.
- CELB <=> D-Glucosyl-D-mannose in the cytosol. Cellobiose 2-epimerase (EC 5.1.3.11), no gene assigned.
- H2O + alpha-D-Glucuronoside => Alcohol + Glucuronate in the cytosol. alpha-D-Glucosiduronate glucuronohydrolase (EC 3.2.1.139), no gene assigned.
- 2 H2O + 6 H+ + Bilirubin-bisglucuronoside + Donor <=> 2 Glucuronate + D-Urobilinogen + Oxidized donor in the cytosol. Bilirubin beta-diglucuronide glucuronosohydrolase (EC 1.-.-.-, 3.2.1.31), no gene assigned.
- H2O + Lactose-6-phosphate => Phosphate + H+ + LACT in the cytosol. Lactose 6-phosphate galactohydrolase (EC 3.2.1.23), no gene assigned.
- H2O + LACT => D-Glucose + Galactose in the cytosol. Lactose galactohydrolase (EC 3.2.1.108, 3.2.1.23), no gene assigned.
- beta D-Galactose <=> Galactose in the cytosol. aldose-1-epimerase (EC 5.1.3.3), no gene assigned.
- H2O + N-Acetyl-O-acetylneuraminate => Acetate + H+ + Neu5Ac in the cytosol. N-Acyl-O-acetylneuraminate O-acetylesterase (EC 3.1.1.53), no gene assigned.
- H2O + Pyrimidine 5'-nucleotide => 3 H+ + ribose-5-phosphate + Pyrimidine in the cytosol. Pyrimidine-5'-nucleotide phosphoribo(deoxyribo)hydrolase (EC 3.2.2.10), no gene assigned.
- Phosphate + H+ + Nebularine <=> Purine + Ribose 1-phosphate in the cytosol. Purine nucleoside:orthophosphate ribosyltransferase (EC 2.4.2.1), no gene assigned.
- NADPH + H+ + 5-Dehydroshikimate => NADP + Shikimate in the cytosol. Shikimate:NADP+ 5-oxidoreductase (EC 1.1.1.25), no gene assigned.
- H2O + NAD + 2-Propyn-1-al => NADH + 2 H+ + Propynoate in the cytosol. 2-Propyn-1-al:NAD+ oxidoreductase (EC 1.2.1.3), no gene assigned.
- dTDPglucose <=> dTDP-galactose in the cytosol. dTDPglucose 4-epimerase (EC 5.1.3.2), no gene assigned.
- 2-Oxo-3-hydroxyisovalerate => ALCTT in the cytosol. 2-Acetolactate methylmutase (EC 5.4.99.3, 1.1.1.86), no gene assigned.
- H2O + 3'-Ribonucleotide => Phosphate + H+ + Ribonucleoside in the cytosol. 3'-Ribonucleotide phosphohydrolase (EC 3.1.3.6), no gene assigned.
- H2O + 2',3'-Cyclic nucleotide => Nucleoside 3'-phosphate in the cytosol. Nucleoside-2',3'-cyclic-phosphate 3'-nucleotidohydrolase (EC 3.1.4.16), no gene assigned.
- 4 NADPH + 2 H+ + Selenite => 3 H2O + 4 NADP + Selenide in the cytosol. Hydrogen selenide:NADP+ oxidoreductase (EC 1.8.1.2), no gene assigned.
- H2O + Galactosylglycerol => Glycerol + Galactose in the cytosol. Galactosylglycerol galactohydrolase (EC 3.2.1.23), no gene assigned.
- H2O + Digalactosylceramide => Galactose + Cerebroside in the cytosol. Digalactosylceramide galactohydrolase (EC 3.2.1.22), no gene assigned.
- H+ + L-Glutaminyl-peptide => NH3 + 5-Oxoprolyl-peptide in the cytosol. L-Glutaminyl-peptide gamma-gluramyltransferase (cyclizing) (EC 2.3.2.5), no gene assigned.
- H2O + N-Acetylmuramoyl-Ala <=> L-Alanine + N-Acetyl-D-muramoate in the cytosol. N-Acetylmuramoyl-Ala amidohydrolase (EC 3.5.1.28), no gene assigned.
- H2O + N-Acetylmuramoyl-Ala <=> L-Alanine + N-Acetylmuramate in the cytosol. N-Acetylmuramoyl-Ala amidohydrolase (EC 3.5.1.28), no gene assigned.
- Succinylbenzoyl-CoA => CoA + 1-4-Dihydroxy-2-naphthoate in the cytosol. O-Succinylbenzoyl-CoA 1,4-dihydroxy-2-naphthoate-lyase (EC 4.1.3.36), no gene assigned.
- H2O + Globoside => N-Acetyl-D-chondrosamine + Trihexosylceramide in the cytosol. Trihexosylceramide N-acetylhexosaminohydrolase (EC 3.2.1.52), no gene assigned.
- 3-Phospho-D-erythronate <=> H2O + Phosphoenol-4-deoxy-3-tetrulosonate in the cytosol. 3-Phospho-D-erythronate hydro-lyase (EC 4.2.1.11), no gene assigned.
- NADP + Phosphate + L-Glutamate1-semialdehyde <=> NADPH + L-Glutamyl 1-phosphate in the cytosol. (S)-4-Amino-5-oxopentanoate:NADP+ 5-oxidoreductase (EC 1.2.1.41), no gene assigned.
- H2O + Glycoprotein N-acetyl-D-glucosaminyl-phospho-D-mannose => N-Acetyl-D-glucosamine + Glycoprotein phospho-D-mannose in the cytosol. Glycoprotein-N-acetyl-D-glucosaminyl-phospho-D-mannose (EC 3.1.4.45), no gene assigned.
- ATP + N-Acetyl-D-glucosamine <=> ADP + N-Acetyl-D-glucosamine1-phosphate in the cytosol. ATP:N-acetyl-D-glucosamine 1-phosphotransferase (EC 2.7.1.162), no gene assigned.
- H2O + N-Acetyl-D-glucosamine1-phosphate => Phosphate + H+ + N-Acetyl-D-glucosamine in the cytosol. N-acetyl-D-glucosamine 1-phosphatase (periplasm) (EC 3.1.3.10), no gene assigned.
- H2O + Glycodeoxycholate <=> Glycine + Deoxycholate in the cytosol. Glycodeoxycholate amidohydrolase (EC 3.5.1.24), no gene assigned.
- Glycine + H+ + L-Cysteine + D-Xylulose5-phosphate + O-Acetyl-L-homoserine => 3 H2O + CO2 + NH3 + Pyruvate + Acetate + GABA + 4-Methyl-5--2-phosphoethyl-thiazole in the cytosol. thiazole phosphate synthesis (xylulose 5-phosphate), yeast-specific, no gene assigned.
- H2O + Taurodeoxycholate <=> Taurine + Deoxycholate in the cytosol. Taurodeoxycholate amidohydrolase (EC 3.5.1.24), no gene assigned.
- UDP-galactose + N-Acetyllactosamine <=> UDP + alpha-D-Galactosyl-1,3-beta-D-galactosyl-1,4-N-acetyl-D-glucosamine in the cytosol. UDPgalactose:beta-D-galactosyl-1,4-N-acetyl-D-glucosamine (EC 2.4.1.87), no gene assigned.
- FADH2 + 3alpha,7alpha-Dihydroxy-5beta-cholest-24-enoyl-CoA => FAD + 3alpha,7alpha-Dihydroxy-5beta-cholestanoyl-CoA in the cytosol. rxn03129 (EC 1.3.99.-), no gene assigned.
- FADH2 + 3alpha,7alpha,12alpha-Trihydroxy-5beta-cholest-24-enoyl-CoA => FAD + 3alpha,7alpha,12alpha-Trihydroxy-5beta-cholestanoyl-CoA in the cytosol. rxn03148 (EC 1.3.99.-), no gene assigned.
- UDP-galactose + beta-D-Galactosyl-beta-1,4-N-acetyl-D-glucosaminylglycopeptide <=> UDP + alpha-D-Galactosyl-1,3-D-galactosylbeta-1,4-N-acetyglucosaminyl- glycopeptide in the cytosol. UDPgalactose:beta-D-galactosyl-beta-1,4-N-acetyl-D-glucosaminyl- (EC 2.4.1.87), no gene assigned.
- H2O + ATP + Selenomethionine <=> Phosphate + PPi + Se-Adenosylselenomethionine in the cytosol. ATP:L-methione S-adenosyltransferase (EC 2.5.1.6), no gene assigned.
- NADPH + H+ + GDP-4-oxo-L-rhamnose => NADP + GDP-L-rhamnose in the cytosol. dTDP-6-deoxy-L-mannose:NADP+ 4-oxidoreductase (EC 1.1.1.133), no gene assigned.
- NAD + 5beta-Cholestane-3alpha,7alpha,26-triol <=> NADH + H+ + 3alpha,7alpha-Dihydroxy-5beta-cholestan-26-al in the cytosol. rxn03282 (EC 1.1.1.1), no gene assigned.
- H2O + NAD + 3alpha,7alpha-Dihydroxy-5beta-cholestan-26-al => NADH + 2 H+ + 3alpha,7alpha-Dihydroxy-5beta-cholestanate in the cytosol. 3alpha,7alpha-Dihydroxy-5beta-cholestan-26-al:NAD+ oxidoreductase (EC 1.2.1.3), no gene assigned.
- 2 H2O + 4 H+ + Bilirubin-bisglucuronoside => 2 Glucuronate + D-Urobilinogen in the cytosol. Bilirubin beta-diglucuronide glucuronosohydrolase (EC 3.2.1.31), no gene assigned.
- ATP + NH3 + Undecaprenyl-diphospho-N-acetylmuramoyl--N-acetylglucosamine-L-ala-D-glu-meso-2-6-diaminopimeloyl-D-ala-D-ala => ADP + Phosphate + H+ + Undecaprenyl-diphospho-N-acetylmuramoyl-(N-acetylglucosamine)-L-alanyl-D-glutaminyl-meso-2,6-diaminopimeloyl-D-alanyl-D-alanine in the cytosol. Undecaprenyl-diphospho-N-acetylmuramoyl-(N-acetylglucosamine)- (EC 6.3.1.2), no gene assigned.
- H2O + GA1 => Galactose + GA2 in the cytosol. Gal-beta1->3GalNAc-beta1->4Gal-beta1->4Glc-beta1->1'Cer (EC 3.2.1.23), no gene assigned.
- H2O + GA2 => N-Acetyl-D-chondrosamine + LacCer in the cytosol. beta-D-Galactosyl-1,4-beta-D-glucosylceramide (EC 3.2.1.52), no gene assigned.
- H2O + GQ1 => Neu5Ac + GT1b in the cytosol. Acylneuraminyl hydrolase (EC 3.2.1.18), no gene assigned.
- H2O + GT1b => Neu5Ac + GD1b in the cytosol. rxn03467 (EC 3.2.1.18), no gene assigned.
- trans-3-Chloro-2-propene-1-ol => 2 H+ + 3-Chloroallyl aldehyde in the cytosol. rxn03548 (EC 1.1.1.1), no gene assigned.
- H2O + 3-Chloroallyl aldehyde => 3 H+ + cis-3-Chloroacrylic acid in the cytosol. ADPglucose:sn-glycerol-3-phosphate 2-beta-D-glucosyltransferase (EC 1.2.1.3), no gene assigned.
- cis-3-Chloro-2-propene-1-ol => 2 H+ + 3-Chloroallyl aldehyde in the cytosol. rxn03549 (EC 1.1.1.1), no gene assigned.
- Isopentenyldiphosphate + all-trans-Hexaprenyl diphosphate => PPi + all-trans-Heptaprenyl diphosphate in the cytosol. trans-hexaprenyltranstransferase (EC 2.5.1.30), no gene assigned.
- Isopentenyldiphosphate + all-trans-Heptaprenyl diphosphate => PPi + Farnesylfarnesylgeraniol in the cytosol. rxn12008 (EC 2.5.1.-), no gene assigned.
- Isopentenyldiphosphate + Farnesylfarnesylgeraniol => PPi + Solanesyl diphosphate in the cytosol. (E)-octaprenyl-diphosphate:isopentenyl-diphosphate (EC 2.5.1.11), no gene assigned.
- Isopentenyldiphosphate + Solanesyl diphosphate => PPi + all trans Decaprenyl diphosphate in the cytosol. (E)-nonaprenyl-diphosphate:isopentenyl-diphosphatenonaprenyltranstransferase (EC 2.5.1.-), no gene assigned.
- Isopentenyldiphosphate + all trans Decaprenyl diphosphate => PPi + Bactoprenyl diphosphate in the cytosol. di-trans,poly-cis-decaprenyl-diphosphate:isopentenyl-diphosphate (EC 2.5.1.31), no gene assigned.
- Undecaprenyl-diphospho-N-acetylmuramoyl--N-acetylglucosamine-L-ala-D-glu-meso-2-6-diaminopimeloyl-D-ala-D-ala + two linked disacharide pentapeptide murein units (uncrosslinked, middle of chain) <=> Bactoprenyl diphosphate + three linked disacharide pentapeptide murein units (uncrosslinked, middle of chain) in the cytosol. murein polymerizing transglycosylase 2 (three linked units), no gene assigned.
- three linked disacharide pentapeptide murein units (uncrosslinked, middle of chain) <=> 2 D-Alanine + three disacharide linked murein units (pentapeptide crosslinked tetrapeptide (A2pm->D-ala) tetrapeptide corsslinked tetrapeptide (A2pm->D-ala)) (middle of chain) in the cytosol. murein crosslinking transpeptidase 1A:(A2pm->D-ala) (periplasm), no gene assigned.
- H2O + two disacharide linked murein units, pentapeptide crosslinked tetrapeptide (A2pm->D-ala) (middle of chain) <=> D-Alanine + two disacharide linked murein units, tetrapeptide corsslinked tetrapeptide (A2pm->D-ala) (middle of chain) in the cytosol. murein D,D-carboxypeptidase (murein5px4p) (periplasm) (EC 3.4.16.4), no gene assigned.
- H2O + three disacharide linked murein units (pentapeptide crosslinked tetrapeptide (A2pm->D-ala) tetrapeptide corsslinked tetrapeptide (A2pm->D-ala)) (middle of chain) <=> D-Alanine + three disacharide linked murein units (tetrapeptide crosslinked tetrapeptide (A2pm->D-ala) & tetrapeptide corsslinked tetrapeptide (A2pm->D-ala)) (middle of chain) in the cytosol. murein D,D-carboxypeptidase (murein5px4px4p) (periplasm) (EC 3.4.16.4), no gene assigned.
- H2O + two linked disacharide pentapeptide murein units (uncrosslinked, middle of chain) <=> D-Alanine + two linked disacharide pentapeptide and tetrapeptide murein units (uncrosslinked, middle of chain) in the cytosol. murein D,D-carboxypeptidase (murein5p5p) (periplasm) (EC 3.4.16.4), no gene assigned.
- H2O + two linked disacharide pentapeptide and tetrapeptide murein units (uncrosslinked, middle of chain) <=> D-Alanine + two linked disacharide tetrapeptide murein units (uncrosslinked, middle of chain) in the cytosol. murein D,D-carboxypeptidase (murein5p4p) (periplasm) (EC 3.4.16.4), no gene assigned.
- H2O + two linked disacharide pentapeptide and tripeptide murein units (uncrosslinked, middle of chain) <=> D-Alanine + two linked disacharide tetrapeptide and tripeptide murein units (uncrosslinked, middle of chain) in the cytosol. murein D,D-carboxypeptidase (murein5p3p) (periplasm) (EC 3.4.16.4), no gene assigned.
- H2O + two linked disacharide tetrapeptide murein units (uncrosslinked, middle of chain) <=> D-Alanine + two linked disacharide tetrapeptide and tripeptide murein units (uncrosslinked, middle of chain) in the cytosol. murein L,D-carboxypeptidase (murein4p4p) (periplasm) (EC 3.4.17.13), no gene assigned.
- H2O + two linked disacharide tetrapeptide and tripeptide murein units (uncrosslinked, middle of chain) <=> D-Alanine + two linked disacharide tripeptide murein units (uncrosslinked, middle of chain) in the cytosol. murein L,D-carboxypeptidase (murein4p3p) (periplasm) (EC 3.4.17.13), no gene assigned.
- H2O + two disacharide linked murein units, pentapeptide crosslinked tetrapeptide (A2pm->D-ala) (middle of chain) <=> two linked disacharide pentapeptide and tetrapeptide murein units (uncrosslinked, middle of chain) in the cytosol. murein D,D-endopeptidase (murein5px4p) (periplasm), no gene assigned.
- S-Adenosyl-L-methionine + trans-Aconitate => S-Adenosyl-homocysteine + (E)-3-(Methoxycarbonyl)pent-2-enedioate in the cytosol. S-adenosyl-L-methionine:(E)-prop-1-ene-1,2,3-tricarboxylate (EC 2.1.1.144), no gene assigned.
- NADPH + H+ + GDP-4-keto-6-L-deoxygalactose => NADP + GDP-L-fucose in the cytosol. rxn04866 (EC 1.1.1.271), no gene assigned.
- NADH + H+ + L-Sorbose => NAD + L-Iditol in the cytosol. L-iditol:NAD+ 2-oxidoreductase (EC 1.1.1.14), no gene assigned.
- H2O + 5'-Ribonucleotide => Phosphate + H+ + Ribonucleoside in the cytosol. 5'-ribonucleotide phosphohydrolase (EC 3.1.3.5), no gene assigned.
- ATP + CoA + H+ + fa1 => PPi + AMP + fa1coa in the cytosol. FACOAL140(ISO) (EC 6.2.1.3), no gene assigned.
- ATP + CoA + H+ + fa4 => PPi + AMP + fa4coa in the cytosol. FACOAL150(anteiso) (EC 6.2.1.3), no gene assigned.
- ATP + CoA + H+ + fa3 => PPi + AMP + fa3coa in the cytosol. FACOAL150(ISO) (EC 6.2.1.3), no gene assigned.
- ATP + CoA + H+ + fa6 => PPi + AMP + fa6coa in the cytosol. FACOAL160(ISO) (EC 6.2.1.3), no gene assigned.
- ATP + CoA + H+ + fa12 => PPi + AMP + fa12coa in the cytosol. FACOAL170(anteiso) (EC 6.2.1.3), no gene assigned.
- ATP + CoA + H+ + fa11 => PPi + AMP + fa11coa in the cytosol. FACOAL170(ISO) (EC 6.2.1.3), no gene assigned.
- H2O2 + 2 Cl- + 2 RH <=> 2 H2O + 2 RCl in the cytosol. Chloride:hydrogen-peroxide oxidoreductase (EC 1.11.1.10), no gene assigned.
- H2O2 + Cl- + RH <=> 2 H2O + RCl in the cytosol. chloride:hydrogen-peroxide oxidoreductase (EC 1.11.1.10), no gene assigned.
- NADH + NH3 + 2-Oxo acid => H2O + NAD + alpha-Amino acid in the cytosol. rxn05778 (EC 1.4.1.1, 1.4.1.2, 1.4.1.3, 1.4.1.4, 1.4.1.5, 1.4.1.7, 1.4.1.8, 1.4.1.9, 1.4.1.10, 1.4.1.12, 1.4.1.15, 1.4.1.19, 1.4.1.20), no gene assigned.
- NADPH + NH3 + 2-Oxo acid => H2O + NADP + alpha-Amino acid in the cytosol. rxn05779 (EC 1.4.1.1, 1.4.1.2, 1.4.1.3, 1.4.1.4, 1.4.1.5, 1.4.1.7, 1.4.1.8, 1.4.1.9, 1.4.1.10, 1.4.1.12, 1.4.1.15, 1.4.1.19, 1.4.1.20), no gene assigned.
- H2O + NAD + RCHO => NADH + Carboxylic acid + 2 H+ in the cytosol. Aldehyde:NAD+ oxidoreductase (EC 1.2.1.3), no gene assigned.
- H2O + Acyl phosphate => Phosphate + Carboxylic acid + 2 H+ in the cytosol. Acyl phosphate phosphohydrolase (EC 3.6.1.7), no gene assigned.
- H2O + 3-Acylpyruvate => Pyruvate + Carboxylic acid + H+ in the cytosol. 3-Acylpyruvate acylhydrolase (EC 3.7.1.5), no gene assigned.
- NADH + H+ + Ketone => NAD + Secondary alcohol in the cytosol. Secondary_alcohol:NAD+ oxidoreductase (EC 1.1.1.1), no gene assigned.
- H2O + Phosphate monoester => Phosphate + Alcohol + H+ in the cytosol. Orthophosphoric-monoester phosphohydrolase (alkaline optimum) (EC 3.1.3.1, 3.1.3.2), no gene assigned.
- 2 NADH + H+ + L-Histidine => H2O + 2 NAD + L-Histidinal in the cytosol. L-Histidinal:NAD+ oxidoreductase (EC 1.1.1.23), no gene assigned.
- H2O + Lecithin => Carboxylic acid + H+ + 2-Lysolecithin in the cytosol. Phosphatidylcholine 2-acylhydrolase (EC 3.1.1.4), no gene assigned.
- H2O + Lecithin => Carboxylic acid + H+ + 3-Lysolecithin in the cytosol. Phosphatidylcholine 1-acylhydrolase (EC 3.1.1.32), no gene assigned.
- H2O + Triglyceride => Carboxylic acid + H+ + 1,2-Diacyl-sn-glycerol in the cytosol. triacylglycerol acylhydrolase (EC 3.1.1.3, 3.1.1.34, 3.1.1.79), no gene assigned.
- H2O + 1,2-Diacyl-sn-glycerol => Carboxylic acid + H+ + 2-Glyceride in the cytosol. 1,2-Diacyl-sn-glycerol acylhydrolase (EC 3.1.1.3), no gene assigned.
- NADH + H+ + trans-2,3-Dehydroacyl-[acyl-carrier protein] => NAD + Acyl-[acyl-carrier protein] in the cytosol. acyl-[acyl-carrier-protein]:NAD+ oxidoreductase (EC 1.3.1.9), no gene assigned.
- NADPH + H+ + trans-2,3-Dehydroacyl-[acyl-carrier protein] => NADP + Acyl-[acyl-carrier protein] in the cytosol. Acyl-[acyl-carrier protein]:NADP+ oxidoreductase (A-specific) (EC 1.3.1.10, 1.3.1.39), no gene assigned.
- NADH + H+ + Q => NAD + QH2 in the cytosol. NADH:ubiquinone oxidoreductase (EC 1.6.5.3), no gene assigned.
- H2O + Haloacetate <=> H+ + Glycolate + Halide in the cytosol. Haloacetate halidohydrolase (EC 3.8.1.3), no gene assigned.
- H2O + Protein tyrosine phosphate => Phosphate + H+ + Protein tyrosine in the cytosol. Protein-tyrosine-phosphate phosphohydrolase (EC 3.1.3.48), no gene assigned.
- UDP-N-acetylglucosamine + 1-Phosphatidyl-myo-inositol <=> UDP + N-Acetyl-D-glucosaminylphosphatidylinositol in the cytosol. UDP-N-acetyl-D-glucosamine:phosphatidylinositol (EC 2.4.1.198), no gene assigned.
- UDP-galactose + beta-D-Galactosyl-1,4-N-acetyl-D-glucosaminyl-R <=> UDP + alpha-D-Galactosyl-1,3-beta-D-galactosyl-1,4-N-acetyl-D- glucosaminyl-R in the cytosol. UDPgalactose:beta-D-galactosyl-1,4-N-acetyl-D-glucosaminide (EC 2.4.1.87), no gene assigned.
- S-Adenosyl-L-methionine + DNA adenine => S-Adenosyl-homocysteine + H+ + DNA 6-methylaminopurine in the cytosol. rxn06285 (EC 2.1.1.72), no gene assigned.
- tRNA uridine => tRNA pseudouridine in the cytosol. tRNA-uridine uracilmutase (EC 5.4.99.12), no gene assigned.
- H2O + Plasmenylcholine => H+ + 1-Alkenylglycerophosphocholine + Alkanate in the cytosol. Plasmenylcholine 2-acylhydrolase (EC 3.1.1.4), no gene assigned.
- H2O + alpha-L-Fucoside => Alcohol + L-Fucose in the cytosol. alpha-L-fucoside fucohydrolase (EC 3.2.1.51), no gene assigned.
- (R)-3-Hydroxyacyl-CoA <=> H2O + cis-2,3-Dehydroacyl-CoA in the cytosol. (3R)-3-Hydroxyacyl-CoA hydro-lyase (EC 4.2.1.17), no gene assigned.
- S-Adenosyl-L-methionine + Phospholipid olefinic fatty acid => S-Adenosyl-homocysteine + H+ + Phospholipid cyclopropane fatty acid in the cytosol. S-Adenosyl-L-methionine:unsaturated-phospholipid methyltransferase (EC 2.1.1.79), no gene assigned.
- H2O + GM3 => Neu5Ac + LacCer in the cytosol. rxn06394 (EC 3.2.1.18), no gene assigned.
- 3 NADP + 9 H+ + Selenite => 3 H2O + 3 NADPH + Selenide in the cytosol. Hydrogen selenide:NADP+ oxidoreductase (EC 1.8.1.2), no gene assigned.
- Base Q + tRNA guanine => H+ + Guanine + tRNA queuine in the cytosol. tRNA-guanine:queuine tRNA-ribosyltransferase (EC 2.4.2.29), no gene assigned.
- NAD + Protein dithiol => NADH + H+ + Protein disulfide in the cytosol. NADH:protein-disulfide oxidoreductase (EC 1.8.1.8), no gene assigned.
- NADP + Protein dithiol <=> NADPH + H+ + Protein disulfide in the cytosol. NADPH:protein-disulfide oxidoreductase (EC 1.8.1.8), no gene assigned.
- UDP-glucose + (Glycerophosphate)n <=> UDP + alpha-D-Glucosylpoly(glycerol phosphate) in the cytosol. UDPglucose:poly(glycerol-phosphate) alpha-D-glucosyltransferase (EC 2.4.1.52), no gene assigned.
- H2O + S-(2-Hydroxyacyl)glutathione => GSH + 2-Hydroxy carboxylate in the cytosol. S-(2-Hydroxyacyl)glutathione hydrolase (EC 3.1.2.6), no gene assigned.
- S-Adenosyl-L-methionine + Protein L-isoaspartate => S-Adenosyl-homocysteine + Protein L-isoaspartate methyl ester in the cytosol. S-Adenosyl-L-methionine:protein-L-isoaspartate O-methyltransferase (EC 2.1.1.77), no gene assigned.
- H2O + N-Substituted aminoacyl-tRNA => H+ + tRNA + N-Substituted amino acid in the cytosol. Aminoacyl-tRNA aminoacylhydrolase (EC 3.1.1.29), no gene assigned.
- ATP + H2CO3 + Holo-[carboxylase] <=> ADP + Phosphate + H+ + Carboxybiotin-carboxyl-carrier protein in the cytosol. biotin-carboxyl-carrier-protein:carbon-dioxide ligase (ADP-forming) (EC 6.3.4.14), no gene assigned.
- H2O + DGDG => Galactose + MGDG in the cytosol. Digalactosyl-diacylglycerol galactohydrolase (EC 3.2.1.22), no gene assigned.
- ATP + H+ + BIOT + Apo-[acetyl-CoA carboxylase] => PPi + AMP + Holo-[acetyl-CoA carboxylase] in the cytosol. Biotin:apo-[acetyl-CoA:carbondioxide ligase (ADP-forming)] ligase (EC 6.3.4.15), no gene assigned.
- H2O + GD1a => Neu5Ac + GM1 in the cytosol. rxn06760 (EC 3.2.1.18), no gene assigned.
- H2O + GM1 => Galactose + GM2 in the cytosol. D-Galactosyl-N-acetyl-D-galactosaminyl-(N-acetylneuraminyl)-D- (EC 3.2.1.23), no gene assigned.
- H2O + GM2 => Neu5Ac + GA2 in the cytosol. rxn06752 (EC 3.2.1.18), no gene assigned.
- S-Adenosyl-L-methionine + Dihydroflavodoxin + [Formate C-acetyltransferase]-glycine <=> L-Methionine + 5'-Deoxyadenosine + Flavodoxin semiquinone + [Formate C-acetyltransferase]-glycin-2-yl radical in the cytosol. Formate acetyltransferase-glycine (EC 1.97.1.4), no gene assigned.
- H2O + L-Methionine + trdox <=> trdrd + L-Methionine (S)-S-oxide in the cytosol. L-methionine:thioredoxin-disulfide S-oxidoreductase (EC 1.8.4.11, 1.8.4.13), no gene assigned.
- H2S2O3 + O-Acetyl-L-serine + trdrd => Acetate + Sulfite + L-Cysteine + trdox in the cytosol. cysteine synthase (Thiosulfate) (EC 4.2.99.8, 2.5.1.47, 2.5.1.49), no gene assigned.
- H2O + trdox + Peptide-L-methionine <=> trdrd + Peptide-L-methionine (S)-S-oxide in the cytosol. peptide-L-methionine:thioredoxin-disulfide S-oxidoreductase (EC 1.8.4.11), no gene assigned.
- trdrd + Ribonucleoside diphosphate => H2O + 2'-Deoxyribonucleoside diphosphate + trdox in the cytosol. 2'-Deoxyribonucleoside diphosphate:oxidized-thioredoxin (EC 1.17.4.1), no gene assigned.
- H2O + trdox + Peptide-L-methionine <=> trdrd + Peptide-L-methionine (R)-S-oxide in the cytosol. peptide-methionine:thioredoxin-disulfide S-oxidoreductase (EC 1.8.4.12), no gene assigned.
- Ribonucleoside triphosphate + trdrd => H2O + 2'-Deoxyribonucleoside triphosphate + trdox in the cytosol. 2'-Deoxyribonucleoside triphosphate:oxydized-thioredoxin (EC 1.17.4.2), no gene assigned.
- H2O + Cyanoglycoside => D-Glucose + Cyanohydrin in the cytosol. Cyanoglycoside glucohydrolase (EC 3.2.1.21), no gene assigned.
- cis-3-Chloro-2-propene-1-ol => 2 H+ + cis-3-Chloroallyl aldehyde in the cytosol. rxn06889 (EC 1.1.1.1), no gene assigned.
- H2O + Formyl-L-methionyl peptide <=> Formate + H+ + Methionyl peptide in the cytosol. Formyl-L-methionyl peptide amidohydrolase (EC 3.5.1.88), no gene assigned.
- 2 H+ + O2- + Reduced rubredoxin <=> H2O2 + Oxidized rubredoxin in the cytosol. rubredoxin:superoxide oxidoreductase (EC 1.15.1.2), no gene assigned.
- H2O + Amide => NH3 + Carboxylic acid in the cytosol. rxn07056 (EC 3.5.1.1, 3.5.1.2, 3.5.1.3, 3.5.1.4, 3.5.1.5, 3.5.1.6, 3.5.1.12, 3.5.1.19, 3.5.1.20, 3.5.1.29, 3.5.1.30, 3.5.1.35, 3.5.1.38, 3.5.1.42, 3.5.1.43, 3.5.1.44), no gene assigned.
- NH3 + Amide => H2O + H+ + Amidines in the cytosol. rxn07059 (EC 3.5.3.5, 3.5.3.6, 3.5.3.9, 3.5.3.12, 3.5.3.13), no gene assigned.
- UDPglucuronate + N-Acetyl-beta-D-galactosaminyl-(1->4)-beta-D- glucuronosylproteoglycan <=> UDP + beta-D-Glucuronosyl-(1->3)-N-acetyl-beta-D-galactosaminyl-(1->4)- beta-D-glucuronosylproteoglycan in the cytosol. alpha-D-glucuronate:N-acetyl-beta-D-galactosaminyl-(1->4)-beta-D- (EC 2.4.1.226), no gene assigned.
- 2 S-Adenosyl-L-methionine + 2 H2S + Protein N6-(octanoyl)lysine => 2 L-Methionine + 2 5'-Deoxyadenosine + Protein N6-(lipoyl)lysine in the cytosol. protein N6-(octanoyl)lysine:sulfur sulfurtransferase (EC 2.8.1.8), no gene assigned.
- 2 GTP <=> 2 PPi + cdiGMP in the cytosol. rxn07846 (EC 4.6.1.-), no gene assigned.
- NADPH + H+ + 3-oxo-cis-dodec-5-enoyl-[acyl-carrier protein] => NADP + (R)-3-hydroxy-cis-dodec-5-enoyl-[acyl-carrier protein] in the cytosol. 3-oxoacyl-[acyl-carrier-protein] reductase (n-C12:1) (EC 1.1.1.100), no gene assigned.
- NADPH + H+ + 3-oxo-cis-myristol-7-eoyl-[acyl-carrier protein] => NADP + (R)-3-hydroxy-cis-myristol-7-eoyl-[acyl-carrier protein] in the cytosol. 3-oxoacyl-[acyl-carrier-protein] reductase (n-C14:1) (EC 1.1.1.100), no gene assigned.
- NADPH + H+ + 3-oxo-cis-palm-9-eoyl-[acyl-carrier protein] => NADP + (R)-3-hydroxy-cis-palm-9-eoyl-[acyl-carrier protein] in the cytosol. 3-oxoacyl-[acyl-carrier-protein] reductase (n-C16:1) (EC 1.1.1.100), no gene assigned.